Target: Plcxd1
Organism: Rattus norvegicus (translated from human by orthology)
Evidence: text mining, prediction, high-throughput screens or automatic expansion of pathway diagrams; not curated as such by hand
Identifier: M0R583

Text-mined or predicted regulation:
1. Transcription factors without a cited paper, each regulates transcription of Plcxd1: Cebpd [ReMap, DoRothEA confidence D]; E2f4 [PAZAR, DoRothEA confidence D]; Etv4 [JASPAR, ReMap, DoRothEA confidence C]